Organism: Jiangella alkaliphila DSM 45079, genome GCF_900105925.1 (Actinomycetota); 9 of 12 orthologous groups of one pathway present.

- MenF, Isochorismate synthase (COG1169; EC 5.4.4.2): BLV05_RS00285 (WP_197683476.1, 414 aa)
  chorismate = isochorismate
- MenD, 2-succinyl-5-enolpyruvyl-6-hydroxy-3-cyclohexene-1-carboxylate synthase (COG1165; EC 2.2.1.9): BLV05_RS00290 (WP_046768241.1, 553 aa)
  isochorismate + 2-oxoglutarate + H(+) = 5-enolpyruvoyl-6-hydroxy-2-succinyl-cyclohex-3-ene-1-carboxylate + CO2
- MenH, 2-succinyl-6-hydroxy-2,4-cyclohexadiene-1-carboxylate synthase (COG0596; EC 4.2.99.20): BLV05_RS00425 (WP_197683479.1, 287 aa), BLV05_RS00725 (WP_046768305.1, 257 aa), BLV05_RS02885 (WP_046766540.1, 277 aa), BLV05_RS03300 (WP_046766481.1, 309 aa), BLV05_RS03540 (WP_046766443.1, 291 aa), BLV05_RS04135 (WP_046766352.1, 268 aa), BLV05_RS04365 (WP_046771940.1, 271 aa), BLV05_RS04435 (WP_052763011.1, 424 aa), BLV05_RS04520 (WP_046767157.1, 273 aa), BLV05_RS05790 (WP_082154948.1, 284 aa), BLV05_RS05800 (WP_197683543.1, 262 aa), BLV05_RS06055 (WP_082154936.1, 379 aa), BLV05_RS06725 (WP_046767766.1, 536 aa), BLV05_RS06790 (WP_046767777.1, 282 aa), BLV05_RS06830 (WP_046767781.1, 352 aa), BLV05_RS06835 (WP_052762285.1, 291 aa), BLV05_RS06870 (WP_046767787.1, 266 aa), BLV05_RS07275 (WP_052762295.1, 255 aa), BLV05_RS07715 (WP_046767916.1, 284 aa), BLV05_RS08620 (WP_046771842.1, 376 aa), BLV05_RS08625 (WP_046771841.1, 381 aa), BLV05_RS09385 (WP_046770265.1, 293 aa), BLV05_RS11630 (WP_046773113.1, 292 aa), BLV05_RS12600 (WP_046769081.1, 287 aa), BLV05_RS12920 (WP_052763077.1, 330 aa), BLV05_RS14695 (WP_046767328.1, 267 aa), BLV05_RS17140 (WP_046772124.1, 517 aa), BLV05_RS17150 (WP_082155741.1, 298 aa), BLV05_RS18650 (WP_046767169.1, 266 aa), BLV05_RS18785 (WP_046770952.1, 267 aa), BLV05_RS18865 (WP_046770964.1, 283 aa), BLV05_RS19075 (WP_046770994.1, 240 aa), BLV05_RS19115 (WP_046771001.1, 279 aa), BLV05_RS19460 (WP_052762981.1, 291 aa), BLV05_RS20365 (WP_046769252.1, 376 aa), BLV05_RS20425 (WP_046769262.1, 386 aa), BLV05_RS22300 (WP_046772721.1, 227 aa), BLV05_RS25445 (WP_046767582.1, 298 aa), BLV05_RS25930 (WP_083421385.1, 317 aa), BLV05_RS27695 (WP_046771578.1, 263 aa), BLV05_RS27730 (WP_046771571.1, 388 aa), BLV05_RS28195 (WP_046769670.1, 298 aa), BLV05_RS28370 (WP_046770789.1, 289 aa), BLV05_RS29275 (WP_083421427.1, 317 aa), BLV05_RS30015 (WP_046771721.1, 269 aa), BLV05_RS30050 (WP_046771714.1, 279 aa), BLV05_RS30075 (WP_046771709.1, 273 aa), BLV05_RS30775 (WP_082155227.1, 373 aa), BLV05_RS31385 (WP_083421449.1, 556 aa), BLV05_RS31825 (WP_046768655.1, 279 aa), BLV05_RS32780 (WP_046771134.1, 268 aa), BLV05_RS32870 (WP_082155829.1, 352 aa), BLV05_RS33040 (WP_082155757.1, 255 aa), BLV05_RS33130 (WP_052763078.1, 233 aa), BLV05_RS33845 (WP_046772061.1, 378 aa), BLV05_RS34195 (WP_046769524.1, 311 aa), BLV05_RS34955 (WP_083421468.1, 377 aa), BLV05_RS37270 (WP_197683380.1, 154 aa), BLV05_RS37730 (WP_160312715.1, 295 aa)
  5-enolpyruvoyl-6-hydroxy-2-succinyl-cyclohex-3-ene-1-carboxylate = (1R,6R)-6-hydroxy-2-succinyl-cyclohexa-2,4-diene-1-carboxylate + pyruvate
- MenE/FadK, O-succinylbenzoic acid-CoA ligase (COG0318; EC 6.2.1.26): BLV05_RS00325 (WP_082155146.1, 402 aa), BLV05_RS04880 (WP_231948749.1, 542 aa), BLV05_RS09530 (WP_046770287.1, 495 aa), BLV05_RS09560 (WP_046770290.1, 490 aa), BLV05_RS10800 (WP_197683609.1, 522 aa), BLV05_RS25820 (WP_046767526.1, 470 aa), BLV05_RS32615 (WP_052762861.1, 418 aa)
  2-succinylbenzoate + ATP + CoA = 2-succinylbenzoyl-CoA + AMP + diphosphate
- MenB, 1,4-dihydroxy-2-naphthoyl-CoA synthase (COG0447; EC 4.1.3.36): BLV05_RS00315 (WP_046768246.1, 303 aa)
  2-succinylbenzoyl-CoA + H(+) = 1,4-dihydroxy-2-naphthoyl-CoA + H2O
- FadM, 1,4-dihydroxy-2-naphthoyl-CoA hydrolase (COG0824; EC 3.1.2.28): BLV05_RS31475 (WP_046768701.1, 135 aa), BLV05_RS31480 (WP_231948643.1, 146 aa)
  1,4-dihydroxy-2-naphthoyl-CoA + H2O = 1,4-dihydroxy-2-naphthoate + CoA + H(+)
- MenA, 1,4-dihydroxy-2-naphthoate polyprenyltransferase (COG1575; EC 2.5.1.74): BLV05_RS00330 (WP_046768247.1, 291 aa)
  an all-trans-polyprenyl diphosphate + 1,4-dihydroxy-2-naphthoate + H(+) = a 2-demethylmenaquinol + CO2 + diphosphate
- Add, 6-amino-6-deoxyfutalosine deaminase (COG1816; EC 3.5.4.40): BLV05_RS00075 (WP_046772601.1, 341 aa), BLV05_RS07830 (WP_046767933.1, 326 aa), BLV05_RS34520 (WP_046768932.1, 379 aa)
  6-amino-6-deoxyfutalosine + H2O + H(+) = futalosine + NH4(+)
- MtnN, Futalosine hydrolase (COG0775; EC 3.2.2.26): BLV05_RS23615 (WP_046769547.1, 183 aa)
  futalosine + H2O = dehypoxanthine futalosine + hypoxanthine
Not found in this genome: MenC (COG1441), MqnA (COG1427), MqnD (COG2107)

Pathway or system: Menaquinone biosynthesis.
